23S rRNA modification in Acidiplasma sp.

Genome GCF_031201125.1 (Thermoplasmatota); 2 of 12 orthologous groups present.

- RlmE, 23S rRNA U2552 (ribose-2'-O)-methylase RlmE/FtsJ (COG0293; EC 2.1.1.166): RE470_RS06250 (WP_048101799.1, 194 aa)
- RlhA, 23S rRNA C2501 and tRNA U34 5'-hydroxylation protein RlhA/YrrN/YrrO (COG0826): RE470_RS05310 (WP_048102003.1, 378 aa)
Not found in this genome: RlmF (COG3129), RlmH (COG1576), RlmJ (COG2961), RlmK (COG1092), RlmL (COG0116), RlmM (COG2933), RlmN (COG0820), RluA (COG0564), MrnC (COG1939), YhaM (COG3481)
